Lipid IV(A) biosynthesis in Sphingobacterium wenxiniae

Class: Glycolipid biosynthesis. Proteins placed by automatic annotation (unreviewed entries).

Sub-pathway: lipid IV(A) from (3R)-3-hydroxytetradecanoyl-[acyl-carrier-protein] and UDP-N-acetyl-alpha-D-glucosamine
Step 2 of 6: UDP-3-O-acyl-N-acetylglucosamine deacetylase (EC 3.5.1.108); 3-hydroxyacyl-[acyl-carrier-protein] dehydratase (EC 4.2.1.59). Genes: lpxC (SAMN05660206_103167, A0A1I6R7K5)
  a UDP-3-O-[(3R)-3-hydroxyacyl]-N-acetyl-alpha-D-glucosamine + H2O = a UDP-3-O-[(3R)-3-hydroxyacyl]-alpha-D-glucosamine + acetate [RHEA:67816]
  a (3R)-hydroxyacyl-[ACP] = a (2E)-enoyl-[ACP] + H2O [RHEA:13097]
Step 6 of 6: tetraacyldisaccharide 4'-kinase (EC 2.7.1.130). Genes: lpxK (SAMN05660206_104205, A0A1I6SBF6)
  a lipid A disaccharide + ATP = a lipid IVA + ADP + H(+) [RHEA:67840]
